A KEGG organism pathway
Organism: Comamonas terrigena (Prokaryotes > Bacteria > Betaproteobacteria > Comamonas)
Derived from the reference map by orthology, which does not show that the pathway is active here.
Only part of this genome's gene assignments is listed here.

## Reactions
- 3-Chloro-2-methyldienelactone => 3-Chloro-2-methylmaleylacetate. 3-Chloro-2-methyldienelactone + H2O <=> 3-Chloro-2-methylmaleylacetate (R09220, EC 3.1.1.45). Catalysed by carboxymethylenebutenolidase: CT3_02220, CT3_34630.
- 2-Chloro-5-methyl-cis-dienelactone => 2-Chloro-5-methylmaleylacetate. 2-Chloro-5-methyl-cis-dienelactone + H2O <=> 2-Chloro-5-methylmaleylacetate (R09222, EC 3.1.1.45). Catalysed by carboxymethylenebutenolidase: CT3_02220, CT3_34630.

Name of this pathway: Toluene degradation - Comamonas terrigena
KEGG pathway ctez00623
Class: Metabolism > Xenobiotics biodegradation and metabolism
